# Valine, leucine and isoleucine biosynthesis - Leishmania sp. Namibia
KEGG pathway lein00290
Organism: Leishmania sp. Namibia (Eukaryotes > Protists > Euglenozoa > Kinetoplasts)
Derived from the reference map by orthology, which does not show that the pathway is active here.
Class: Metabolism > Amino acid metabolism

## Reactions
- 3-Methyl-2-oxobutanoic acid => L-Valine. L-Valine + 2-Oxoglutarate <=> 3-Methyl-2-oxobutanoic acid + L-Glutamate (R01214, EC 2.6.1.42). Catalysed by branched-chain amino acid aminotransferase: JIQ42_04171 (94187834).
- (S)-3-Methyl-2-oxopentanoic acid => L-Isoleucine. L-Isoleucine + 2-Oxoglutarate <=> (S)-3-Methyl-2-oxopentanoic acid + L-Glutamate (R02199, EC 2.6.1.42). Catalysed by branched-chain amino acid aminotransferase: JIQ42_04171.
- L-Threonine => 2-Oxobutanoate. L-Threonine <=> 2-Oxobutanoate + Ammonia (R00996, EC 4.3.1.19). Catalysed by threonine dehydratase: JIQ42_07675 (94191254).
- L-Leucine <=> 4-Methyl-2-oxopentanoate. L-Leucine + 2-Oxoglutarate <=> 4-Methyl-2-oxopentanoate + L-Glutamate (R01090, EC 2.6.1.42). Catalysed by branched-chain amino acid aminotransferase: JIQ42_04171.
